ecMitoYeast (mitoYeast-GEM): Reactions with no subsystem (part 9 of 33)
Organism: Saccharomyces cerevisiae S288C
4698 reactions and 1182 genes.

reaction | equation | compartment | EC | gene rule | PMID
mannosylinositol phosphorylceramide B' (C24) [Golgi] SLIME rxn | mannosylinositol phosphorylceramide B' (C24) [Golgi] → 1.07241 mannosylinositol phosphorylceramide backbone [Golgi] + 0.284483 C18:0 chain [cytoplasm] + 0.368644 C24:0 chain [cytoplasm] | several | - | - | -
mannosylinositol phosphorylceramide transport | mannosylinositol phosphorylceramide backbone [Golgi] → mannosylinositol phosphorylceramide backbone [cytoplasm] | several | - | - | -
MIPC transport | mannosylinositol phosphorylceramide B' (C24) [Golgi] → mannosylinositol phosphorylceramide B' (C24) [endoplasmic reticulum] | several | - | - | -
MIPC transport (reversible) | mannosylinositol phosphorylceramide B' (C24) [endoplasmic reticulum] → mannosylinositol phosphorylceramide B' (C24) [Golgi] | several | - | - | -
inositolphosphotransferase (PI (1-16:0, 2-16:1) MIPC-B' (C24)) (No1) | mannosylinositol phosphorylceramide B' (C24) [Golgi] + 1-phosphatidyl-1D-myo-inositol (1-16:0, 2-16:1) [Golgi membrane] + 2.8144e-07 holo_prot_P38954 [cytoplasm] → inositol phosphomannosylinositol phosphoceramide B' (C24) [Golgi] + diglyceride (1-16:0, 2-16:1) [Golgi membrane] | several | - | IPT1 [YDR072C] | -
inositol phosphomannosylinositol phosphoceramide B' (C24) [Golgi] SLIME rxn | inositol phosphomannosylinositol phosphoceramide B' (C24) [Golgi] → 1.31453 inositol phosphomannosylinositol phosphoceramide backbone [Golgi] + 0.284483 C18:0 chain [cytoplasm] + 0.368644 C24:0 chain [cytoplasm] | several | - | - | -
inositol phosphomannosylinositol phosphoceramide transport | inositol phosphomannosylinositol phosphoceramide backbone [Golgi] → inositol phosphomannosylinositol phosphoceramide backbone [cytoplasm] | several | - | - | -
M(IP)2C transport | inositol phosphomannosylinositol phosphoceramide B' (C24) [Golgi] → inositol phosphomannosylinositol phosphoceramide B' (C24) [endoplasmic reticulum] | several | - | - | -
M(IP)2C transport (reversible) | inositol phosphomannosylinositol phosphoceramide B' (C24) [endoplasmic reticulum] → inositol phosphomannosylinositol phosphoceramide B' (C24) [Golgi] | several | - | - | -
diglyceride (1-16:0, 2-16:1) transport, ER membrane-Golgi membrane (reversible) | diglyceride (1-16:0, 2-16:1) [Golgi membrane] → diglyceride (1-16:0, 2-16:1) [endoplasmic reticulum membrane] | several | - | - | -
diglyceride (1-16:0, 2-16:1) transport, ER membrane-Golgi membrane | diglyceride (1-16:0, 2-16:1) [endoplasmic reticulum membrane] → diglyceride (1-16:0, 2-16:1) [Golgi membrane] | several | - | - | -
diglyceride (1-16:0, 2-16:1) [endoplasmic reticulum membrane] SLIME rxn | diglyceride (1-16:0, 2-16:1) [endoplasmic reticulum membrane] → 0.568922 diglyceride backbone [endoplasmic reticulum membrane] + 0.256429 C16:0 chain [cytoplasm] + 0.254413 C16:1 chain [cytoplasm] | several | - | - | -
diglyceride transport | diglyceride backbone [endoplasmic reticulum membrane] → diglyceride backbone [cytoplasm] | several | - | - | -
diglyceride (1-16:0, 2-16:1) transport, cytoplasm-ER membrane (reversible) | diglyceride (1-16:0, 2-16:1) [endoplasmic reticulum membrane] → diglyceride (1-16:0, 2-16:1) [cytoplasm] | several | - | - | -
diglyceride (1-16:0, 2-16:1) transport, cytoplasm-ER membrane | diglyceride (1-16:0, 2-16:1) [cytoplasm] → diglyceride (1-16:0, 2-16:1) [endoplasmic reticulum membrane] | several | - | - | -
diglyceride (1-16:0, 2-16:1) transport, cytoplasm-lipid particle | diglyceride (1-16:0, 2-16:1) [cytoplasm] → diglyceride (1-16:0, 2-16:1) [lipid particle] | several | - | - | -
diglyceride (1-16:0, 2-16:1) transport, cytoplasm-lipid particle (reversible) | diglyceride (1-16:0, 2-16:1) [lipid particle] → diglyceride (1-16:0, 2-16:1) [cytoplasm] | several | - | - | -
diglyceride (1-16:0, 2-16:1) transport, nucleus-cytoplasm (reversible) | diglyceride (1-16:0, 2-16:1) [cytoplasm] → diglyceride (1-16:0, 2-16:1) [nucleus] | several | - | - | -
diglyceride (1-16:0, 2-16:1) transport, nucleus-cytoplasm | diglyceride (1-16:0, 2-16:1) [nucleus] → diglyceride (1-16:0, 2-16:1) [cytoplasm] | several | - | - | -
diglyceride (1-16:0, 2-16:1) transport, mitochondrial membrane-cytoplasm (reversible) | diglyceride (1-16:0, 2-16:1) [cytoplasm] → diglyceride (1-16:0, 2-16:1) [mitochondrial membrane] | several | - | - | -
diglyceride (1-16:0, 2-16:1) transport, mitochondrial membrane-cytoplasm | diglyceride (1-16:0, 2-16:1) [mitochondrial membrane] → diglyceride (1-16:0, 2-16:1) [cytoplasm] | several | - | - | -
inositolphosphotransferase (PI (1-16:1, 2-16:1) MIPC-B' (C24)) (No1) | mannosylinositol phosphorylceramide B' (C24) [Golgi] + 1-phosphatidyl-1D-myo-inositol (1-16:1, 2-16:1) [Golgi membrane] + 2.8144e-07 holo_prot_P38954 [cytoplasm] → inositol phosphomannosylinositol phosphoceramide B' (C24) [Golgi] + diglyceride (1-16:1, 2-16:1) [Golgi membrane] | several | - | IPT1 [YDR072C] | -
diglyceride (1-16:1, 2-16:1) transport, ER membrane-Golgi membrane (reversible) | diglyceride (1-16:1, 2-16:1) [Golgi membrane] → diglyceride (1-16:1, 2-16:1) [endoplasmic reticulum membrane] | several | - | - | -
diglyceride (1-16:1, 2-16:1) transport, ER membrane-Golgi membrane | diglyceride (1-16:1, 2-16:1) [endoplasmic reticulum membrane] → diglyceride (1-16:1, 2-16:1) [Golgi membrane] | several | - | - | -
diglyceride (1-16:1, 2-16:1) [endoplasmic reticulum membrane] SLIME rxn | diglyceride (1-16:1, 2-16:1) [endoplasmic reticulum membrane] → 0.56489 diglyceride backbone [endoplasmic reticulum membrane] + 0.508826 C16:1 chain [cytoplasm] | several | - | - | -
diglyceride (1-16:1, 2-16:1) transport, cytoplasm-ER membrane (reversible) | diglyceride (1-16:1, 2-16:1) [endoplasmic reticulum membrane] → diglyceride (1-16:1, 2-16:1) [cytoplasm] | several | - | - | -
diglyceride (1-16:1, 2-16:1) transport, cytoplasm-ER membrane | diglyceride (1-16:1, 2-16:1) [cytoplasm] → diglyceride (1-16:1, 2-16:1) [endoplasmic reticulum membrane] | several | - | - | -
diglyceride (1-16:1, 2-16:1) transport, cytoplasm-lipid particle | diglyceride (1-16:1, 2-16:1) [cytoplasm] → diglyceride (1-16:1, 2-16:1) [lipid particle] | several | - | - | -
diglyceride (1-16:1, 2-16:1) transport, cytoplasm-lipid particle (reversible) | diglyceride (1-16:1, 2-16:1) [lipid particle] → diglyceride (1-16:1, 2-16:1) [cytoplasm] | several | - | - | -
diglyceride (1-16:1, 2-16:1) transport, nucleus-cytoplasm (reversible) | diglyceride (1-16:1, 2-16:1) [cytoplasm] → diglyceride (1-16:1, 2-16:1) [nucleus] | several | - | - | -
diglyceride (1-16:1, 2-16:1) transport, nucleus-cytoplasm | diglyceride (1-16:1, 2-16:1) [nucleus] → diglyceride (1-16:1, 2-16:1) [cytoplasm] | several | - | - | -
diglyceride (1-16:1, 2-16:1) transport, mitochondrial membrane-cytoplasm (reversible) | diglyceride (1-16:1, 2-16:1) [cytoplasm] → diglyceride (1-16:1, 2-16:1) [mitochondrial membrane] | several | - | - | -
diglyceride (1-16:1, 2-16:1) transport, mitochondrial membrane-cytoplasm | diglyceride (1-16:1, 2-16:1) [mitochondrial membrane] → diglyceride (1-16:1, 2-16:1) [cytoplasm] | several | - | - | -
inositolphosphotransferase (PI (1-18:0, 2-16:1) MIPC-B' (C24)) (No1) | mannosylinositol phosphorylceramide B' (C24) [Golgi] + 1-phosphatidyl-1D-myo-inositol (1-18:0, 2-16:1) [Golgi membrane] + 2.8144e-07 holo_prot_P38954 [cytoplasm] → inositol phosphomannosylinositol phosphoceramide B' (C24) [Golgi] + diglyceride (1-18:0, 2-16:1) [Golgi membrane] | several | - | IPT1 [YDR072C] | -
diglyceride (1-18:0, 2-16:1) transport, ER membrane-Golgi membrane (reversible) | diglyceride (1-18:0, 2-16:1) [Golgi membrane] → diglyceride (1-18:0, 2-16:1) [endoplasmic reticulum membrane] | several | - | - | -
diglyceride (1-18:0, 2-16:1) transport, ER membrane-Golgi membrane | diglyceride (1-18:0, 2-16:1) [endoplasmic reticulum membrane] → diglyceride (1-18:0, 2-16:1) [Golgi membrane] | several | - | - | -
diglyceride (1-18:0, 2-16:1) [endoplasmic reticulum membrane] SLIME rxn | diglyceride (1-18:0, 2-16:1) [endoplasmic reticulum membrane] → 0.59496 diglyceride backbone [endoplasmic reticulum membrane] + 0.254413 C16:1 chain [cytoplasm] + 0.284483 C18:0 chain [cytoplasm] | several | - | - | -
diglyceride (1-18:0, 2-16:1) transport, cytoplasm-ER membrane (reversible) | diglyceride (1-18:0, 2-16:1) [endoplasmic reticulum membrane] → diglyceride (1-18:0, 2-16:1) [cytoplasm] | several | - | - | -
diglyceride (1-18:0, 2-16:1) transport, cytoplasm-ER membrane | diglyceride (1-18:0, 2-16:1) [cytoplasm] → diglyceride (1-18:0, 2-16:1) [endoplasmic reticulum membrane] | several | - | - | -
diglyceride (1-18:0, 2-16:1) transport, cytoplasm-lipid particle | diglyceride (1-18:0, 2-16:1) [cytoplasm] → diglyceride (1-18:0, 2-16:1) [lipid particle] | several | - | - | -
diglyceride (1-18:0, 2-16:1) transport, cytoplasm-lipid particle (reversible) | diglyceride (1-18:0, 2-16:1) [lipid particle] → diglyceride (1-18:0, 2-16:1) [cytoplasm] | several | - | - | -
diglyceride (1-18:0, 2-16:1) transport, nucleus-cytoplasm (reversible) | diglyceride (1-18:0, 2-16:1) [cytoplasm] → diglyceride (1-18:0, 2-16:1) [nucleus] | several | - | - | -
diglyceride (1-18:0, 2-16:1) transport, nucleus-cytoplasm | diglyceride (1-18:0, 2-16:1) [nucleus] → diglyceride (1-18:0, 2-16:1) [cytoplasm] | several | - | - | -
diglyceride (1-18:0, 2-16:1) transport, mitochondrial membrane-cytoplasm (reversible) | diglyceride (1-18:0, 2-16:1) [cytoplasm] → diglyceride (1-18:0, 2-16:1) [mitochondrial membrane] | several | - | - | -
diglyceride (1-18:0, 2-16:1) transport, mitochondrial membrane-cytoplasm | diglyceride (1-18:0, 2-16:1) [mitochondrial membrane] → diglyceride (1-18:0, 2-16:1) [cytoplasm] | several | - | - | -
inositolphosphotransferase (PI (1-18:1, 2-16:1) MIPC-B' (C24)) (No1) | mannosylinositol phosphorylceramide B' (C24) [Golgi] + 1-phosphatidyl-1D-myo-inositol (1-18:1, 2-16:1) [Golgi membrane] + 2.8144e-07 holo_prot_P38954 [cytoplasm] → inositol phosphomannosylinositol phosphoceramide B' (C24) [Golgi] + diglyceride (1-18:1, 2-16:1) [Golgi membrane] | several | - | IPT1 [YDR072C] | -
diglyceride (1-18:1, 2-16:1) transport, ER membrane-Golgi membrane (reversible) | diglyceride (1-18:1, 2-16:1) [Golgi membrane] → diglyceride (1-18:1, 2-16:1) [endoplasmic reticulum membrane] | several | - | - | -
diglyceride (1-18:1, 2-16:1) transport, ER membrane-Golgi membrane | diglyceride (1-18:1, 2-16:1) [endoplasmic reticulum membrane] → diglyceride (1-18:1, 2-16:1) [Golgi membrane] | several | - | - | -
diglyceride (1-18:1, 2-16:1) [endoplasmic reticulum membrane] SLIME rxn | diglyceride (1-18:1, 2-16:1) [endoplasmic reticulum membrane] → 0.592944 diglyceride backbone [endoplasmic reticulum membrane] + 0.254413 C16:1 chain [cytoplasm] + 0.282467 C18:1 chain [cytoplasm] | several | - | - | -
diglyceride (1-18:1, 2-16:1) transport, cytoplasm-ER membrane (reversible) | diglyceride (1-18:1, 2-16:1) [endoplasmic reticulum membrane] → diglyceride (1-18:1, 2-16:1) [cytoplasm] | several | - | - | -
diglyceride (1-18:1, 2-16:1) transport, cytoplasm-ER membrane | diglyceride (1-18:1, 2-16:1) [cytoplasm] → diglyceride (1-18:1, 2-16:1) [endoplasmic reticulum membrane] | several | - | - | -
diglyceride (1-18:1, 2-16:1) transport, cytoplasm-lipid particle | diglyceride (1-18:1, 2-16:1) [cytoplasm] → diglyceride (1-18:1, 2-16:1) [lipid particle] | several | - | - | -
diglyceride (1-18:1, 2-16:1) transport, cytoplasm-lipid particle (reversible) | diglyceride (1-18:1, 2-16:1) [lipid particle] → diglyceride (1-18:1, 2-16:1) [cytoplasm] | several | - | - | -
diglyceride (1-18:1, 2-16:1) transport, nucleus-cytoplasm (reversible) | diglyceride (1-18:1, 2-16:1) [cytoplasm] → diglyceride (1-18:1, 2-16:1) [nucleus] | several | - | - | -
diglyceride (1-18:1, 2-16:1) transport, nucleus-cytoplasm | diglyceride (1-18:1, 2-16:1) [nucleus] → diglyceride (1-18:1, 2-16:1) [cytoplasm] | several | - | - | -
diglyceride (1-18:1, 2-16:1) transport, mitochondrial membrane-cytoplasm (reversible) | diglyceride (1-18:1, 2-16:1) [cytoplasm] → diglyceride (1-18:1, 2-16:1) [mitochondrial membrane] | several | - | - | -
diglyceride (1-18:1, 2-16:1) transport, mitochondrial membrane-cytoplasm | diglyceride (1-18:1, 2-16:1) [mitochondrial membrane] → diglyceride (1-18:1, 2-16:1) [cytoplasm] | several | - | - | -
inositolphosphotransferase (PI (1-16:0, 2-18:1) MIPC-B' (C24)) (No1) | mannosylinositol phosphorylceramide B' (C24) [Golgi] + 1-phosphatidyl-1D-myo-inositol (1-16:0, 2-18:1) [Golgi membrane] + 2.8144e-07 holo_prot_P38954 [cytoplasm] → inositol phosphomannosylinositol phosphoceramide B' (C24) [Golgi] + diglyceride (1-16:0, 2-18:1) [Golgi membrane] | several | - | IPT1 [YDR072C] | -
diglyceride (1-16:0, 2-18:1) transport, ER membrane-Golgi membrane (reversible) | diglyceride (1-16:0, 2-18:1) [Golgi membrane] → diglyceride (1-16:0, 2-18:1) [endoplasmic reticulum membrane] | several | - | - | -
diglyceride (1-16:0, 2-18:1) transport, ER membrane-Golgi membrane | diglyceride (1-16:0, 2-18:1) [endoplasmic reticulum membrane] → diglyceride (1-16:0, 2-18:1) [Golgi membrane] | several | - | - | -
diglyceride (1-16:0, 2-18:1) [endoplasmic reticulum membrane] SLIME rxn | diglyceride (1-16:0, 2-18:1) [endoplasmic reticulum membrane] → 0.59496 diglyceride backbone [endoplasmic reticulum membrane] + 0.256429 C16:0 chain [cytoplasm] + 0.282467 C18:1 chain [cytoplasm] | several | - | - | -
diglyceride (1-16:0, 2-18:1) transport, cytoplasm-ER membrane (reversible) | diglyceride (1-16:0, 2-18:1) [endoplasmic reticulum membrane] → diglyceride (1-16:0, 2-18:1) [cytoplasm] | several | - | - | -
diglyceride (1-16:0, 2-18:1) transport, cytoplasm-ER membrane | diglyceride (1-16:0, 2-18:1) [cytoplasm] → diglyceride (1-16:0, 2-18:1) [endoplasmic reticulum membrane] | several | - | - | -
diglyceride (1-16:0, 2-18:1) transport, cytoplasm-lipid particle | diglyceride (1-16:0, 2-18:1) [cytoplasm] → diglyceride (1-16:0, 2-18:1) [lipid particle] | several | - | - | -
diglyceride (1-16:0, 2-18:1) transport, cytoplasm-lipid particle (reversible) | diglyceride (1-16:0, 2-18:1) [lipid particle] → diglyceride (1-16:0, 2-18:1) [cytoplasm] | several | - | - | -
diglyceride (1-16:0, 2-18:1) transport, nucleus-cytoplasm (reversible) | diglyceride (1-16:0, 2-18:1) [cytoplasm] → diglyceride (1-16:0, 2-18:1) [nucleus] | several | - | - | -
diglyceride (1-16:0, 2-18:1) transport, nucleus-cytoplasm | diglyceride (1-16:0, 2-18:1) [nucleus] → diglyceride (1-16:0, 2-18:1) [cytoplasm] | several | - | - | -
diglyceride (1-16:0, 2-18:1) transport, mitochondrial membrane-cytoplasm (reversible) | diglyceride (1-16:0, 2-18:1) [cytoplasm] → diglyceride (1-16:0, 2-18:1) [mitochondrial membrane] | several | - | - | -
diglyceride (1-16:0, 2-18:1) transport, mitochondrial membrane-cytoplasm | diglyceride (1-16:0, 2-18:1) [mitochondrial membrane] → diglyceride (1-16:0, 2-18:1) [cytoplasm] | several | - | - | -
inositolphosphotransferase (PI (1-16:1, 2-18:1) MIPC-B' (C24)) (No1) | mannosylinositol phosphorylceramide B' (C24) [Golgi] + 1-phosphatidyl-1D-myo-inositol (1-16:1, 2-18:1) [Golgi membrane] + 2.8144e-07 holo_prot_P38954 [cytoplasm] → inositol phosphomannosylinositol phosphoceramide B' (C24) [Golgi] + diglyceride (1-16:1, 2-18:1) [Golgi membrane] | several | - | IPT1 [YDR072C] | -
diglyceride (1-16:1, 2-18:1) transport, ER membrane-Golgi membrane (reversible) | diglyceride (1-16:1, 2-18:1) [Golgi membrane] → diglyceride (1-16:1, 2-18:1) [endoplasmic reticulum membrane] | several | - | - | -
diglyceride (1-16:1, 2-18:1) transport, ER membrane-Golgi membrane | diglyceride (1-16:1, 2-18:1) [endoplasmic reticulum membrane] → diglyceride (1-16:1, 2-18:1) [Golgi membrane] | several | - | - | -
diglyceride (1-16:1, 2-18:1) [endoplasmic reticulum membrane] SLIME rxn | diglyceride (1-16:1, 2-18:1) [endoplasmic reticulum membrane] → 0.592944 diglyceride backbone [endoplasmic reticulum membrane] + 0.254413 C16:1 chain [cytoplasm] + 0.282467 C18:1 chain [cytoplasm] | several | - | - | -
diglyceride (1-16:1, 2-18:1) transport, cytoplasm-ER membrane (reversible) | diglyceride (1-16:1, 2-18:1) [endoplasmic reticulum membrane] → diglyceride (1-16:1, 2-18:1) [cytoplasm] | several | - | - | -
diglyceride (1-16:1, 2-18:1) transport, cytoplasm-ER membrane | diglyceride (1-16:1, 2-18:1) [cytoplasm] → diglyceride (1-16:1, 2-18:1) [endoplasmic reticulum membrane] | several | - | - | -
diglyceride (1-16:1, 2-18:1) transport, cytoplasm-lipid particle | diglyceride (1-16:1, 2-18:1) [cytoplasm] → diglyceride (1-16:1, 2-18:1) [lipid particle] | several | - | - | -
diglyceride (1-16:1, 2-18:1) transport, cytoplasm-lipid particle (reversible) | diglyceride (1-16:1, 2-18:1) [lipid particle] → diglyceride (1-16:1, 2-18:1) [cytoplasm] | several | - | - | -
diglyceride (1-16:1, 2-18:1) transport, nucleus-cytoplasm (reversible) | diglyceride (1-16:1, 2-18:1) [cytoplasm] → diglyceride (1-16:1, 2-18:1) [nucleus] | several | - | - | -
diglyceride (1-16:1, 2-18:1) transport, nucleus-cytoplasm | diglyceride (1-16:1, 2-18:1) [nucleus] → diglyceride (1-16:1, 2-18:1) [cytoplasm] | several | - | - | -
diglyceride (1-16:1, 2-18:1) transport, mitochondrial membrane-cytoplasm (reversible) | diglyceride (1-16:1, 2-18:1) [cytoplasm] → diglyceride (1-16:1, 2-18:1) [mitochondrial membrane] | several | - | - | -
diglyceride (1-16:1, 2-18:1) transport, mitochondrial membrane-cytoplasm | diglyceride (1-16:1, 2-18:1) [mitochondrial membrane] → diglyceride (1-16:1, 2-18:1) [cytoplasm] | several | - | - | -
inositolphosphotransferase (PI (1-18:0, 2-18:1) MIPC-B' (C24)) (No1) | mannosylinositol phosphorylceramide B' (C24) [Golgi] + 1-phosphatidyl-1D-myo-inositol (1-18:0, 2-18:1) [Golgi membrane] + 2.8144e-07 holo_prot_P38954 [cytoplasm] → inositol phosphomannosylinositol phosphoceramide B' (C24) [Golgi] + diglyceride (1-18:0, 2-18:1) [Golgi membrane] | several | - | IPT1 [YDR072C] | -
diglyceride (1-18:0, 2-18:1) transport, ER membrane-Golgi membrane (reversible) | diglyceride (1-18:0, 2-18:1) [Golgi membrane] → diglyceride (1-18:0, 2-18:1) [endoplasmic reticulum membrane] | several | - | - | -
diglyceride (1-18:0, 2-18:1) transport, ER membrane-Golgi membrane | diglyceride (1-18:0, 2-18:1) [endoplasmic reticulum membrane] → diglyceride (1-18:0, 2-18:1) [Golgi membrane] | several | - | - | -
diglyceride (1-18:0, 2-18:1) [endoplasmic reticulum membrane] SLIME rxn | diglyceride (1-18:0, 2-18:1) [endoplasmic reticulum membrane] → 0.623014 diglyceride backbone [endoplasmic reticulum membrane] + 0.284483 C18:0 chain [cytoplasm] + 0.282467 C18:1 chain [cytoplasm] | several | - | - | -
diglyceride (1-18:0, 2-18:1) transport, cytoplasm-ER membrane (reversible) | diglyceride (1-18:0, 2-18:1) [endoplasmic reticulum membrane] → diglyceride (1-18:0, 2-18:1) [cytoplasm] | several | - | - | -
diglyceride (1-18:0, 2-18:1) transport, cytoplasm-ER membrane | diglyceride (1-18:0, 2-18:1) [cytoplasm] → diglyceride (1-18:0, 2-18:1) [endoplasmic reticulum membrane] | several | - | - | -
diglyceride (1-18:0, 2-18:1) transport, cytoplasm-lipid particle | diglyceride (1-18:0, 2-18:1) [cytoplasm] → diglyceride (1-18:0, 2-18:1) [lipid particle] | several | - | - | -
diglyceride (1-18:0, 2-18:1) transport, cytoplasm-lipid particle (reversible) | diglyceride (1-18:0, 2-18:1) [lipid particle] → diglyceride (1-18:0, 2-18:1) [cytoplasm] | several | - | - | -
diglyceride (1-18:0, 2-18:1) transport, nucleus-cytoplasm (reversible) | diglyceride (1-18:0, 2-18:1) [cytoplasm] → diglyceride (1-18:0, 2-18:1) [nucleus] | several | - | - | -
diglyceride (1-18:0, 2-18:1) transport, nucleus-cytoplasm | diglyceride (1-18:0, 2-18:1) [nucleus] → diglyceride (1-18:0, 2-18:1) [cytoplasm] | several | - | - | -
inositolphosphotransferase (PI (1-18:1, 2-18:1) MIPC-B' (C24)) (No1) | mannosylinositol phosphorylceramide B' (C24) [Golgi] + 1-phosphatidyl-1D-myo-inositol (1-18:1, 2-18:1) [Golgi membrane] + 2.8144e-07 holo_prot_P38954 [cytoplasm] → inositol phosphomannosylinositol phosphoceramide B' (C24) [Golgi] + diglyceride (1-18:1, 2-18:1) [Golgi membrane] | several | - | IPT1 [YDR072C] | -
diglyceride (1-18:1, 2-18:1) transport, ER membrane-Golgi membrane (reversible) | diglyceride (1-18:1, 2-18:1) [Golgi membrane] → diglyceride (1-18:1, 2-18:1) [endoplasmic reticulum membrane] | several | - | - | -
diglyceride (1-18:1, 2-18:1) transport, ER membrane-Golgi membrane | diglyceride (1-18:1, 2-18:1) [endoplasmic reticulum membrane] → diglyceride (1-18:1, 2-18:1) [Golgi membrane] | several | - | - | -
diglyceride (1-18:1, 2-18:1) [endoplasmic reticulum membrane] SLIME rxn | diglyceride (1-18:1, 2-18:1) [endoplasmic reticulum membrane] → 0.620998 diglyceride backbone [endoplasmic reticulum membrane] + 0.564934 C18:1 chain [cytoplasm] | several | - | - | -
diglyceride (1-18:1, 2-18:1) transport, cytoplasm-ER membrane (reversible) | diglyceride (1-18:1, 2-18:1) [endoplasmic reticulum membrane] → diglyceride (1-18:1, 2-18:1) [cytoplasm] | several | - | - | -
diglyceride (1-18:1, 2-18:1) transport, cytoplasm-ER membrane | diglyceride (1-18:1, 2-18:1) [cytoplasm] → diglyceride (1-18:1, 2-18:1) [endoplasmic reticulum membrane] | several | - | - | -
diglyceride (1-18:1, 2-18:1) transport, cytoplasm-lipid particle | diglyceride (1-18:1, 2-18:1) [cytoplasm] → diglyceride (1-18:1, 2-18:1) [lipid particle] | several | - | - | -
diglyceride (1-18:1, 2-18:1) transport, cytoplasm-lipid particle (reversible) | diglyceride (1-18:1, 2-18:1) [lipid particle] → diglyceride (1-18:1, 2-18:1) [cytoplasm] | several | - | - | -
diglyceride (1-18:1, 2-18:1) transport, nucleus-cytoplasm (reversible) | diglyceride (1-18:1, 2-18:1) [cytoplasm] → diglyceride (1-18:1, 2-18:1) [nucleus] | several | - | - | -
diglyceride (1-18:1, 2-18:1) transport, nucleus-cytoplasm | diglyceride (1-18:1, 2-18:1) [nucleus] → diglyceride (1-18:1, 2-18:1) [cytoplasm] | several | - | - | -
MIPC synthase (No2) | 3.9179e-06 holo_prot_P33300 [cytoplasm] + 3.9179e-06 holo_prot_P35206 [cytoplasm] + pmet_r_0749 [Golgi] → GDP [Golgi] + mannosylinositol phosphorylceramide B' (C24) [Golgi] | several | - | CSG2 [YBR036C] and SUR1 [YPL057C] | -
IPC synthase (PI (1-16:1, 2-16:1) ceramide-2' (C24)) (No1) | ceramide-2' (C24) [Golgi] + 1-phosphatidyl-1D-myo-inositol (1-16:1, 2-16:1) [Golgi membrane] + 2.8144e-07 holo_prot_P36107 [cytoplasm] + 2.8144e-07 holo_prot_Q06346 [cytoplasm] → inositol-P-ceramide B' (C24) [Golgi] + diglyceride (1-16:1, 2-16:1) [Golgi membrane] | several | - | KEI1 [YDR367W] and AUR1 [YKL004W] | -
IPC synthase (PI (1-18:0, 2-16:1) ceramide-2' (C24)) (No1) | ceramide-2' (C24) [Golgi] + 1-phosphatidyl-1D-myo-inositol (1-18:0, 2-16:1) [Golgi membrane] + 2.8144e-07 holo_prot_P36107 [cytoplasm] + 2.8144e-07 holo_prot_Q06346 [cytoplasm] → inositol-P-ceramide B' (C24) [Golgi] + diglyceride (1-18:0, 2-16:1) [Golgi membrane] | several | - | KEI1 [YDR367W] and AUR1 [YKL004W] | -
IPC synthase (PI (1-18:1, 2-16:1) ceramide-2' (C24)) (No1) | ceramide-2' (C24) [Golgi] + 1-phosphatidyl-1D-myo-inositol (1-18:1, 2-16:1) [Golgi membrane] + 2.8144e-07 holo_prot_P36107 [cytoplasm] + 2.8144e-07 holo_prot_Q06346 [cytoplasm] → inositol-P-ceramide B' (C24) [Golgi] + diglyceride (1-18:1, 2-16:1) [Golgi membrane] | several | - | KEI1 [YDR367W] and AUR1 [YKL004W] | -
IPC synthase (PI (1-16:0, 2-18:1) ceramide-2' (C24)) (No1) | ceramide-2' (C24) [Golgi] + 1-phosphatidyl-1D-myo-inositol (1-16:0, 2-18:1) [Golgi membrane] + 2.8144e-07 holo_prot_P36107 [cytoplasm] + 2.8144e-07 holo_prot_Q06346 [cytoplasm] → inositol-P-ceramide B' (C24) [Golgi] + diglyceride (1-16:0, 2-18:1) [Golgi membrane] | several | - | KEI1 [YDR367W] and AUR1 [YKL004W] | -
IPC synthase (PI (1-16:1, 2-18:1) ceramide-2' (C24)) (No1) | ceramide-2' (C24) [Golgi] + 1-phosphatidyl-1D-myo-inositol (1-16:1, 2-18:1) [Golgi membrane] + 2.8144e-07 holo_prot_P36107 [cytoplasm] + 2.8144e-07 holo_prot_Q06346 [cytoplasm] → inositol-P-ceramide B' (C24) [Golgi] + diglyceride (1-16:1, 2-18:1) [Golgi membrane] | several | - | KEI1 [YDR367W] and AUR1 [YKL004W] | -
IPC synthase (PI (1-18:0, 2-18:1) ceramide-2' (C24)) (No1) | ceramide-2' (C24) [Golgi] + 1-phosphatidyl-1D-myo-inositol (1-18:0, 2-18:1) [Golgi membrane] + 2.8144e-07 holo_prot_P36107 [cytoplasm] + 2.8144e-07 holo_prot_Q06346 [cytoplasm] → inositol-P-ceramide B' (C24) [Golgi] + diglyceride (1-18:0, 2-18:1) [Golgi membrane] | several | - | KEI1 [YDR367W] and AUR1 [YKL004W] | -
IPC synthase (PI (1-18:1, 2-18:1) ceramide-2' (C24)) (No1) | ceramide-2' (C24) [Golgi] + 1-phosphatidyl-1D-myo-inositol (1-18:1, 2-18:1) [Golgi membrane] + 2.8144e-07 holo_prot_P36107 [cytoplasm] + 2.8144e-07 holo_prot_Q06346 [cytoplasm] → inositol-P-ceramide B' (C24) [Golgi] + diglyceride (1-18:1, 2-18:1) [Golgi membrane] | several | - | KEI1 [YDR367W] and AUR1 [YKL004W] | -
ceramide-1 hydroxylase (26C) (No1) | ceramide-1 (C26) [endoplasmic reticulum] + H+ [endoplasmic reticulum] + NADPH [endoplasmic reticulum] + oxygen [endoplasmic reticulum] + 3.0864e-07 holo_prot_Q03529 [cytoplasm] → ceramide-2' (C26) [endoplasmic reticulum] + H2O [endoplasmic reticulum] + NADP(+) [endoplasmic reticulum] | several | - | SCS7 [YMR272C] | -
ceramide-2' (sphinganine:n-C26:0OH) transport | ceramide-2' (C26) [endoplasmic reticulum] → ceramide-2' (C26) [Golgi] | several | - | - | -
ceramide-2' (C26) [Golgi] SLIME rxn | ceramide-2' (C26) [Golgi] → 0.696195 ceramide backbone [Golgi] + 0.284483 C18:0 chain [cytoplasm] + 0.396698 C26:0 chain [cytoplasm] | several | - | - | -
ceramide-2' (sphinganine:n-C26:0OH) transport (reversible) | ceramide-2' (C26) [Golgi] → ceramide-2' (C26) [endoplasmic reticulum] | several | - | - | -
IPC synthase (PI (1-16:0, 2-16:1) ceramide-2' (C26)) (No1) | ceramide-2' (C26) [Golgi] + 1-phosphatidyl-1D-myo-inositol (1-16:0, 2-16:1) [Golgi membrane] + 2.8144e-07 holo_prot_P36107 [cytoplasm] + 2.8144e-07 holo_prot_Q06346 [cytoplasm] → inositol-P-ceramide B' (C26) [Golgi] + diglyceride (1-16:0, 2-16:1) [Golgi membrane] | several | - | KEI1 [YDR367W] and AUR1 [YKL004W] | -
inositol-P-ceramide B' (C26) [Golgi] SLIME rxn | inositol-P-ceramide B' (C26) [Golgi] → 0.938317 inositol-P-ceramide backbone [Golgi] + 0.284483 C18:0 chain [cytoplasm] + 0.396698 C26:0 chain [cytoplasm] | several | - | - | -
IPC transport | inositol-P-ceramide B' (C26) [Golgi] → inositol-P-ceramide B' (C26) [endoplasmic reticulum] | several | - | - | -
IPC transport (reversible) | inositol-P-ceramide B' (C26) [endoplasmic reticulum] → inositol-P-ceramide B' (C26) [Golgi] | several | - | - | -
MIPC synthase (arm) | GDP-alpha-D-mannose + inositol-P-ceramide B' (C26) → pmet_r_0750 | Golgi | - | (CSG2 [YBR036C] and CSH1 [YBR161W]) or (CSG2 [YBR036C] and SUR1 [YPL057C]) | -
MIPC synthase (No1) | 0.0029869 holo_prot_P35206 [cytoplasm] + 0.0029869 holo_prot_P38287 [cytoplasm] + pmet_r_0750 [Golgi] → GDP [Golgi] + mannosylinositol phosphorylceramide B' (C26) [Golgi] | several | - | CSG2 [YBR036C] and CSH1 [YBR161W] | -
mannosylinositol phosphorylceramide B' (C26) [Golgi] SLIME rxn | mannosylinositol phosphorylceramide B' (C26) [Golgi] → 1.10046 mannosylinositol phosphorylceramide backbone [Golgi] + 0.284483 C18:0 chain [cytoplasm] + 0.396698 C26:0 chain [cytoplasm] | several | - | - | -
MIPC transport | mannosylinositol phosphorylceramide B' (C26) [Golgi] → mannosylinositol phosphorylceramide B' (C26) [endoplasmic reticulum] | several | - | - | -
MIPC transport (reversible) | mannosylinositol phosphorylceramide B' (C26) [endoplasmic reticulum] → mannosylinositol phosphorylceramide B' (C26) [Golgi] | several | - | - | -
inositolphosphotransferase (PI (1-16:0, 2-16:1) MIPC-B' (C26)) (No1) | mannosylinositol phosphorylceramide B' (C26) [Golgi] + 1-phosphatidyl-1D-myo-inositol (1-16:0, 2-16:1) [Golgi membrane] + 2.8144e-07 holo_prot_P38954 [cytoplasm] → inositol phosphomannosylinositol phosphoceramide B' (C26) [Golgi] + diglyceride (1-16:0, 2-16:1) [Golgi membrane] | several | - | IPT1 [YDR072C] | -
inositol phosphomannosylinositol phosphoceramide B' (C26) [Golgi] SLIME rxn | inositol phosphomannosylinositol phosphoceramide B' (C26) [Golgi] → 1.34258 inositol phosphomannosylinositol phosphoceramide backbone [Golgi] + 0.284483 C18:0 chain [cytoplasm] + 0.396698 C26:0 chain [cytoplasm] | several | - | - | -
M(IP)2C transport | inositol phosphomannosylinositol phosphoceramide B' (C26) [Golgi] → inositol phosphomannosylinositol phosphoceramide B' (C26) [endoplasmic reticulum] | several | - | - | -
M(IP)2C transport (reversible) | inositol phosphomannosylinositol phosphoceramide B' (C26) [endoplasmic reticulum] → inositol phosphomannosylinositol phosphoceramide B' (C26) [Golgi] | several | - | - | -
inositolphosphotransferase (PI (1-16:1, 2-16:1) MIPC-B' (C26)) (No1) | mannosylinositol phosphorylceramide B' (C26) [Golgi] + 1-phosphatidyl-1D-myo-inositol (1-16:1, 2-16:1) [Golgi membrane] + 2.8144e-07 holo_prot_P38954 [cytoplasm] → inositol phosphomannosylinositol phosphoceramide B' (C26) [Golgi] + diglyceride (1-16:1, 2-16:1) [Golgi membrane] | several | - | IPT1 [YDR072C] | -
inositolphosphotransferase (PI (1-18:0, 2-16:1) MIPC-B' (C26)) (No1) | mannosylinositol phosphorylceramide B' (C26) [Golgi] + 1-phosphatidyl-1D-myo-inositol (1-18:0, 2-16:1) [Golgi membrane] + 2.8144e-07 holo_prot_P38954 [cytoplasm] → inositol phosphomannosylinositol phosphoceramide B' (C26) [Golgi] + diglyceride (1-18:0, 2-16:1) [Golgi membrane] | several | - | IPT1 [YDR072C] | -
inositolphosphotransferase (PI (1-18:1, 2-16:1) MIPC-B' (C26)) (No1) | mannosylinositol phosphorylceramide B' (C26) [Golgi] + 1-phosphatidyl-1D-myo-inositol (1-18:1, 2-16:1) [Golgi membrane] + 2.8144e-07 holo_prot_P38954 [cytoplasm] → inositol phosphomannosylinositol phosphoceramide B' (C26) [Golgi] + diglyceride (1-18:1, 2-16:1) [Golgi membrane] | several | - | IPT1 [YDR072C] | -
inositolphosphotransferase (PI (1-16:0, 2-18:1) MIPC-B' (C26)) (No1) | mannosylinositol phosphorylceramide B' (C26) [Golgi] + 1-phosphatidyl-1D-myo-inositol (1-16:0, 2-18:1) [Golgi membrane] + 2.8144e-07 holo_prot_P38954 [cytoplasm] → inositol phosphomannosylinositol phosphoceramide B' (C26) [Golgi] + diglyceride (1-16:0, 2-18:1) [Golgi membrane] | several | - | IPT1 [YDR072C] | -
inositolphosphotransferase (PI (1-16:1, 2-18:1) MIPC-B' (C26)) (No1) | mannosylinositol phosphorylceramide B' (C26) [Golgi] + 1-phosphatidyl-1D-myo-inositol (1-16:1, 2-18:1) [Golgi membrane] + 2.8144e-07 holo_prot_P38954 [cytoplasm] → inositol phosphomannosylinositol phosphoceramide B' (C26) [Golgi] + diglyceride (1-16:1, 2-18:1) [Golgi membrane] | several | - | IPT1 [YDR072C] | -
inositolphosphotransferase (PI (1-18:0, 2-18:1) MIPC-B' (C26)) (No1) | mannosylinositol phosphorylceramide B' (C26) [Golgi] + 1-phosphatidyl-1D-myo-inositol (1-18:0, 2-18:1) [Golgi membrane] + 2.8144e-07 holo_prot_P38954 [cytoplasm] → inositol phosphomannosylinositol phosphoceramide B' (C26) [Golgi] + diglyceride (1-18:0, 2-18:1) [Golgi membrane] | several | - | IPT1 [YDR072C] | -
inositolphosphotransferase (PI (1-18:1, 2-18:1) MIPC-B' (C26)) (No1) | mannosylinositol phosphorylceramide B' (C26) [Golgi] + 1-phosphatidyl-1D-myo-inositol (1-18:1, 2-18:1) [Golgi membrane] + 2.8144e-07 holo_prot_P38954 [cytoplasm] → inositol phosphomannosylinositol phosphoceramide B' (C26) [Golgi] + diglyceride (1-18:1, 2-18:1) [Golgi membrane] | several | - | IPT1 [YDR072C] | -
MIPC synthase (No2) | 3.9179e-06 holo_prot_P33300 [cytoplasm] + 3.9179e-06 holo_prot_P35206 [cytoplasm] + pmet_r_0750 [Golgi] → GDP [Golgi] + mannosylinositol phosphorylceramide B' (C26) [Golgi] | several | - | CSG2 [YBR036C] and SUR1 [YPL057C] | -
IPC synthase (PI (1-16:1, 2-16:1) ceramide-2' (C26)) (No1) | ceramide-2' (C26) [Golgi] + 1-phosphatidyl-1D-myo-inositol (1-16:1, 2-16:1) [Golgi membrane] + 2.8144e-07 holo_prot_P36107 [cytoplasm] + 2.8144e-07 holo_prot_Q06346 [cytoplasm] → inositol-P-ceramide B' (C26) [Golgi] + diglyceride (1-16:1, 2-16:1) [Golgi membrane] | several | - | KEI1 [YDR367W] and AUR1 [YKL004W] | -
IPC synthase (PI (1-18:0, 2-16:1) ceramide-2' (C26)) (No1) | ceramide-2' (C26) [Golgi] + 1-phosphatidyl-1D-myo-inositol (1-18:0, 2-16:1) [Golgi membrane] + 2.8144e-07 holo_prot_P36107 [cytoplasm] + 2.8144e-07 holo_prot_Q06346 [cytoplasm] → inositol-P-ceramide B' (C26) [Golgi] + diglyceride (1-18:0, 2-16:1) [Golgi membrane] | several | - | KEI1 [YDR367W] and AUR1 [YKL004W] | -
IPC synthase (PI (1-18:1, 2-16:1) ceramide-2' (C26)) (No1) | ceramide-2' (C26) [Golgi] + 1-phosphatidyl-1D-myo-inositol (1-18:1, 2-16:1) [Golgi membrane] + 2.8144e-07 holo_prot_P36107 [cytoplasm] + 2.8144e-07 holo_prot_Q06346 [cytoplasm] → inositol-P-ceramide B' (C26) [Golgi] + diglyceride (1-18:1, 2-16:1) [Golgi membrane] | several | - | KEI1 [YDR367W] and AUR1 [YKL004W] | -
IPC synthase (PI (1-16:0, 2-18:1) ceramide-2' (C26)) (No1) | ceramide-2' (C26) [Golgi] + 1-phosphatidyl-1D-myo-inositol (1-16:0, 2-18:1) [Golgi membrane] + 2.8144e-07 holo_prot_P36107 [cytoplasm] + 2.8144e-07 holo_prot_Q06346 [cytoplasm] → inositol-P-ceramide B' (C26) [Golgi] + diglyceride (1-16:0, 2-18:1) [Golgi membrane] | several | - | KEI1 [YDR367W] and AUR1 [YKL004W] | -
IPC synthase (PI (1-16:1, 2-18:1) ceramide-2' (C26)) (No1) | ceramide-2' (C26) [Golgi] + 1-phosphatidyl-1D-myo-inositol (1-16:1, 2-18:1) [Golgi membrane] + 2.8144e-07 holo_prot_P36107 [cytoplasm] + 2.8144e-07 holo_prot_Q06346 [cytoplasm] → inositol-P-ceramide B' (C26) [Golgi] + diglyceride (1-16:1, 2-18:1) [Golgi membrane] | several | - | KEI1 [YDR367W] and AUR1 [YKL004W] | -
IPC synthase (PI (1-18:0, 2-18:1) ceramide-2' (C26)) (No1) | ceramide-2' (C26) [Golgi] + 1-phosphatidyl-1D-myo-inositol (1-18:0, 2-18:1) [Golgi membrane] + 2.8144e-07 holo_prot_P36107 [cytoplasm] + 2.8144e-07 holo_prot_Q06346 [cytoplasm] → inositol-P-ceramide B' (C26) [Golgi] + diglyceride (1-18:0, 2-18:1) [Golgi membrane] | several | - | KEI1 [YDR367W] and AUR1 [YKL004W] | -
IPC synthase (PI (1-18:1, 2-18:1) ceramide-2' (C26)) (No1) | ceramide-2' (C26) [Golgi] + 1-phosphatidyl-1D-myo-inositol (1-18:1, 2-18:1) [Golgi membrane] + 2.8144e-07 holo_prot_P36107 [cytoplasm] + 2.8144e-07 holo_prot_Q06346 [cytoplasm] → inositol-P-ceramide B' (C26) [Golgi] + diglyceride (1-18:1, 2-18:1) [Golgi membrane] | several | - | KEI1 [YDR367W] and AUR1 [YKL004W] | -
ceramide-3 synthase (24C) (No1) | ceramide-2 (C24) [endoplasmic reticulum] + H+ [endoplasmic reticulum] + NADPH [endoplasmic reticulum] + oxygen [endoplasmic reticulum] + 3.0864e-07 holo_prot_Q03529 [cytoplasm] → ceramide-3 (C24) [endoplasmic reticulum] + H2O [endoplasmic reticulum] + NADP(+) [endoplasmic reticulum] | several | - | SCS7 [YMR272C] | -
ceramide-3 (Phytosphingosine:n-C24:0OH) transport | ceramide-3 (C24) [endoplasmic reticulum] → ceramide-3 (C24) [Golgi] | several | - | - | -
ceramide-3 (C24) [Golgi] SLIME rxn | ceramide-3 (C24) [Golgi] → 0.684141 ceramide backbone [Golgi] + 0.284483 C18:0 chain [cytoplasm] + 0.368644 C24:0 chain [cytoplasm] | several | - | - | -
ceramide-3 (Phytosphingosine:n-C24:0OH) transport (reversible) | ceramide-3 (C24) [Golgi] → ceramide-3 (C24) [endoplasmic reticulum] | several | - | - | -
ceramide-4 synthase (24C) (No1) | ceramide-3 (C24) [endoplasmic reticulum] + H+ [endoplasmic reticulum] + NADPH [endoplasmic reticulum] + oxygen [endoplasmic reticulum] + 3.0864e-07 holo_prot_Q03529 [cytoplasm] → ceramide-4 (C24) [endoplasmic reticulum] + H2O [endoplasmic reticulum] + NADP(+) [endoplasmic reticulum] | several | - | SCS7 [YMR272C] | -
ceramide transport (reversible) | ceramide-4 (C24) [endoplasmic reticulum] → ceramide-4 (C24) [Golgi] | several | - | - | -
ceramide transport | ceramide-4 (C24) [Golgi] → ceramide-4 (C24) [endoplasmic reticulum] | several | - | - | -
ceramide-4 (C24) [Golgi] SLIME rxn | ceramide-4 (C24) [Golgi] → 0.70014 ceramide backbone [Golgi] + 0.284483 C18:0 chain [cytoplasm] + 0.368644 C24:0 chain [cytoplasm] | several | - | - | -
IPC synthase (PI (1-16:0, 2-16:1) ceramide-4 (C24)) (No1) | ceramide-4 (C24) [Golgi] + 1-phosphatidyl-1D-myo-inositol (1-16:0, 2-16:1) [Golgi membrane] + 2.8144e-07 holo_prot_P36107 [cytoplasm] + 2.8144e-07 holo_prot_Q06346 [cytoplasm] → inositol-P-ceramide D (C24) [Golgi] + diglyceride (1-16:0, 2-16:1) [Golgi membrane] | several | - | KEI1 [YDR367W] and AUR1 [YKL004W] | -
inositol-P-ceramide D (C24) [Golgi] SLIME rxn | inositol-P-ceramide D (C24) [Golgi] → 0.942262 inositol-P-ceramide backbone [Golgi] + 0.284483 C18:0 chain [cytoplasm] + 0.368644 C24:0 chain [cytoplasm] | several | - | - | -
IPC transport | inositol-P-ceramide D (C24) [Golgi] → inositol-P-ceramide D (C24) [endoplasmic reticulum] | several | - | - | -
IPC transport (reversible) | inositol-P-ceramide D (C24) [endoplasmic reticulum] → inositol-P-ceramide D (C24) [Golgi] | several | - | - | -
MIPC synthase (arm) | GDP-alpha-D-mannose + inositol-P-ceramide D (C24) → pmet_r_0755 | Golgi | - | (CSG2 [YBR036C] and CSH1 [YBR161W]) or (CSG2 [YBR036C] and SUR1 [YPL057C]) | -
MIPC synthase (No1) | 0.0029869 holo_prot_P35206 [cytoplasm] + 0.0029869 holo_prot_P38287 [cytoplasm] + pmet_r_0755 [Golgi] → GDP [Golgi] + mannosylinositol phosphorylceramide D (C24) [Golgi] | several | - | CSG2 [YBR036C] and CSH1 [YBR161W] | -
mannosylinositol phosphorylceramide D (C24) [Golgi] SLIME rxn | mannosylinositol phosphorylceramide D (C24) [Golgi] → 1.1044 mannosylinositol phosphorylceramide backbone [Golgi] + 0.284483 C18:0 chain [cytoplasm] + 0.368644 C24:0 chain [cytoplasm] | several | - | - | -
MIPC transport | mannosylinositol phosphorylceramide D (C24) [Golgi] → mannosylinositol phosphorylceramide D (C24) [endoplasmic reticulum] | several | - | - | -
MIPC transport (reversible) | mannosylinositol phosphorylceramide D (C24) [endoplasmic reticulum] → mannosylinositol phosphorylceramide D (C24) [Golgi] | several | - | - | -